DUMP biosynthesis in Pseudobdellovibrio exovorus JSS

Class: Pyrimidine metabolism. Proteins placed by automatic annotation (unreviewed entries).

Sub-pathway: dUMP from dCTP (dUTP route)
Step 2 of 2: dUTP diphosphatase (EC 3.6.1.23). Genes: dut (A11Q_1546, M4V8N3)
  dUTP + H2O = dUMP + diphosphate + H(+) [RHEA:10248]
